# Mannose type O-glycan biosynthesis - Nymphalis io (European peacock)
KEGG pathway niq00515
Organism: Nymphalis io (European peacock) (Eukaryotes > Animals > Insects > Lepidoptera)
Projected from a reference pathway through KEGG orthologs, so not all of it need apply to this organism.
Only part of this genome's gene assignments is listed here.
Class: Metabolism > Glycan biosynthesis and metabolism

Reactions
Dolichyl phosphate D-mannose + [Protein]-L-serine => (Man)1 (Ser/Thr)1. Dolichyl phosphate D-mannose + [Protein]-L-serine <=> Dolichyl phosphate + G13027 (R07620, EC 2.4.1.109). Catalysed by dolichyl-phosphate-mannose-protein mannosyltransferase: twisted (126776095), rt (126781414).
(GalNAc)1 (GlcNAc)1 (Man)1 (Rib-ol)1 (P)2 (Ser/Thr)1 => (GalNAc)1 (GlcNAc)1 (Man)1 (Rib-ol)2 (P)3 (Ser/Thr)1. G13093 + CDP-ribitol <=> G13094 + CMP (R12295, EC 2.7.8.-). Catalysed by fukutin-related protein: 126775096.
(GalNAc)1 (GlcNAc)1 (Man)1 (Rib-ol)2 (Xyl)1 (P)3 (Ser/Thr)1 => (GalNAc)1 (GlcA)1 (GlcNAc)1 (Man)1 (Rib-ol)2 (Xyl)1 (P)3 (Ser/Thr)1. G13095 + UDP-D-glucuronate <=> G13096 + UDP (R12296, EC 2.4.1.-). Catalysed by beta-1,4-glucuronyltransferase 1: 126781609.
(GalNAc)1 (GlcA)1 (GlcNAc)1 (Man)1 (Rib-ol)2 (Xyl)1 (P)3 (Ser/Thr)1 => (GalNAc)1 (GlcA)1 (GlcNAc)1 (Man)1 (Rib-ol)2 (Xyl)2 (P)3 (Ser/Thr)1. G13096 + UDP-D-xylose <=> G13097 + UDP (R12297, EC 2.4.2.-). Catalysed by glycosyltransferase-like protein LARGE: 126776782.
(GalNAc)1 (GlcA)1 (GlcNAc)1 (Man)1 (Rib-ol)2 (Xyl)2 (P)3 (Ser/Thr)1 => (GalNAc)1 (GlcA)2 (GlcNAc)1 (Man)1 (Rib-ol)2 (Xyl)2 (P)3 (Ser/Thr)1. G13097 + UDP-D-glucuronate <=> G13098 + UDP (R12298, EC 2.4.1.-). Catalysed by glycosyltransferase-like protein LARGE: 126776782.
